# Proteasome - Drosophila melanogaster (fruit fly)
KEGG pathway dme03050
Organism: Drosophila melanogaster (fruit fly) (Eukaryotes > Animals > Insects > Diptera)
Projected from a reference pathway through KEGG orthologs, so not all of it need apply to this organism.
Class: Genetic Information Processing > Folding, sorting and degradation

The proteasome is a protein-destroying apparatus involved in many essential cellular functions, such as regulation of cell cycle, cell differentiation, signal transduction pathways, antigen processing for appropriate immune responses, stress signaling, inflammatory responses, and apoptosis. It is capable of degrading a variety of cellular proteins in a rapid and timely fashion and most substrate proteins are modified by ubiquitin before their degradation by the proteasome. The proteasome is a large protein complex consisting of a proteolytic core called the 20S particle and ancillary factors that regulate its activity in various ways. The most common form is the 26S proteasome containing one 20S core particle and two 19S regulatory particles that enable the proteasome to degrade ubiquitinated proteins by an ATP-dependent mechanism. Another form is the immunoproteasome containing two 11S regulatory particles, PA28 alpha and PA28 beta, which are induced by interferon gamma under the conditions of intensified immune response. Other regulatory particles include PA28 gamma and PA200. Although PA28 gamma also belongs to a family of activators of the 20S proteasome, it is localized within the nucleus and forms a homoheptamer. PA28 gamma has been implicated in the regulation of cell cycle progression and apoptosis. PA200 has been identified as a large nuclear protein that stimulates proteasomal hydrolysis of peptides.

## Genes
Rpn6 (Dmel_CG10149): regulatory particle non-ATPase 6, isoform C [K03036]
Rpn9 (Dmel_CG10230): regulatory particle non-ATPase 9, isoform A [K03039]
Rpt5 (Dmel_CG10370): regulatory particle triple-A ATPase 5 [K03065]
Prosalpha5 (Dmel_CG10938): proteasome alpha5 subunit, isoform B [K02729; EC 3.4.25.1]
Rpn5 (Dmel_CG1100): regulatory particle non-ATPase 5 [K03035]
Rpn12R (Dmel_CG11552): regulatory particle non-ATPase 12-related [K03031]
Rpn2 (Dmel_CG11888): regulatory particle non-ATPase 2, isoform C [K03032]
Prosbeta3 (Dmel_CG11981): proteasome beta3 subunit [K02735; EC 3.4.25.1]
Prosbeta7 (Dmel_CG12000): proteasome beta7 subunit, isoform A [K02736; EC 3.4.25.1]
Prosbeta2R2 (Dmel_CG12161): proteasome beta2 subunit-related 2 [K02739; EC 3.4.25.1]
Prosbeta5 (Dmel_CG12323): proteasome beta5 subunit, isoform A [K02737; EC 3.4.25.1]
Rpn13 (Dmel_CG13349): regulatory particle non-ATPase 13, isoform F [K06691]
Rpt1 (Dmel_CG1341): regulatory particle triple-A ATPase 1 [K03061]
Sem1 (Dmel_CG13779): suppressor of exocyst mutations 1 [K10881]
Rpt6 (Dmel_CG1489): regulatory particle triple-A ATPase 6 [K03066]
Prosalpha7 (Dmel_CG1519): proteasome alpha7 subunit [K02727; EC 3.4.25.1]
REG (Dmel_CG1591): proteasome regulator gamma, isoform B [K06698]
Rpt3 (Dmel_CG16916): regulatory particle triple-A ATPase 3, isoform B [K03063]
Prosalpha4T1 (Dmel_CG17268): proteasome alpha4 subunit, Testis-specific 1 [K02731; EC 3.4.25.1]
Prosbeta4R1 (Dmel_CG17301): proteasome beta4 subunit-related 1 [K02734; EC 3.4.25.1]
Prosbeta4R2 (Dmel_CG17302): proteasome beta4 subunit-related 2, isoform B [K02734; EC 3.4.25.1]
Prosbeta4 (Dmel_CG17331): proteasome beta4 subunit, isoform B [K02734; EC 3.4.25.1]
Prosalpha3T (Dmel_CG1736): proteasome alpha3 subunit, Testis-specific [K02728; EC 3.4.25.1]
Rpn11 (Dmel_CG18174): regulatory particle non-ATPase 11 [K03030]
Prosbeta2R1 (Dmel_CG18341): proteasome beta2 subunit-related 1 [K02739; EC 3.4.25.1]
Prosalpha1 (Dmel_CG18495): proteasome alpha1 subunit, isoform B [K02730; EC 3.4.25.1]
Rpt6R (Dmel_CG2241): regulatory particle triple-A ATPase 6-related [K03066]
Prosalpha1R (Dmel_CG30382): proteasome alpha1 subunit-related, isoform B [K02730; EC 3.4.25.1]
Prosbeta5R2 (Dmel_CG31742): proteasome beta5 subunit-related 2, isoform B [K02737; EC 3.4.25.1]
Prosbeta2 (Dmel_CG3329): proteasome beta2 subunit [K02739; EC 3.4.25.1]
Rpn8 (Dmel_CG3416): regulatory particle non-ATPase 8, isoform C [K03038]
Prosalpha4 (Dmel_CG3422): proteasome alpha4 subunit [K02731; EC 3.4.25.1]
Rpt4 (Dmel_CG3455): regulatory particle triple-A ATPase 4 [K03064]
Prosbeta6 (Dmel_CG4097): proteasome beta6 subunit [K02732; EC 3.4.25.1]
Rpn12 (Dmel_CG4157): regulatory particle non-ATPase 12 [K03031]
Rpn3 (Dmel_CG42641): regulatory particle non-ATPase 3, isoform B [K03033]
Prosalpha4T2 (Dmel_CG4569): proteasome alpha4 subunit, Testis-specific 2, isoform B [K02731; EC 3.4.25.1]
Prosalpha6 (Dmel_CG4904): proteasome alpha6 subunit, isoform B [K02725; EC 3.4.25.1]
Prosalpha2 (Dmel_CG5266): proteasome alpha2 subunit [K02726; EC 3.4.25.1]
Rpt2 (Dmel_CG5289): regulatory particle triple-A ATPase 2, isoform B [K03062]
Rpn7 (Dmel_CG5378): regulatory particle non-ATPase 7 [K03037]
Prosalpha6T (Dmel_CG5648): proteasome alpha6 subunit, Testis-specific [K02725; EC 3.4.25.1]
Rpn13R (Dmel_CG6789): regulatory particle non-ATPase 13-related [K06691]
Rpt4R (Dmel_CG7257): regulatory particle triple-A ATPase 4-related, isoform B [K03064]
Rpn10 (Dmel_CG7619): regulatory particle non-ATPase 10, isoform B [K03029]
Rpn1 (Dmel_CG7762): regulatory particle non-ATPase 1 [K03028]
Prosbeta1 (Dmel_CG8392): proteasome beta1 subunit [K02738; EC 3.4.25.1]
PI31 (Dmel_CG8979): proteasome inhibitor 31 kDa, isoform D [K06700]
Pomp (Dmel_CG9324): pomp [K11599]
Prosalpha3 (Dmel_CG9327): proteasome alpha3 subunit [K02728; EC 3.4.25.1]
Rpt3R (Dmel_CG9475): regulatory particle triple-A ATPase 3-related, isoform C [K03063]
CG9588 (Dmel_CG9588): uncharacterized protein [K06693]
Prosbeta5R1 (Dmel_CG9868): proteasome beta5 subunit-related 1 [K02737; EC 3.4.25.1]
